A KEGG organism pathway
Organism: Methanocorpusculum labreanum (Prokaryotes > Archaea > Methanobacteriota > Methanocorpusculum)
Derived from the reference map by orthology, which does not show that the pathway is active here.

Reactions
Glycerone phosphate => sn-Glycerol 1-phosphate. sn-Glycerol 1-phosphate + NAD+ <=> Glycerone phosphate + NADH + H+ (R05679, EC 1.1.1.261). Catalysed by glycerol-1-phosphate dehydrogenase [NAD(P)+]: Mlab_1308.
sn-Glycerol 1-phosphate => 3-(O-Geranylgeranyl)-sn-glycerol 1-phosphate. Geranylgeranyl diphosphate + sn-Glycerol 1-phosphate <=> Diphosphate + 3-(O-Geranylgeranyl)-sn-glycerol 1-phosphate (R04158, EC 2.5.1.41). Catalysed by phosphoglycerol geranylgeranyltransferase: Mlab_1138.
3-(O-Geranylgeranyl)-sn-glycerol 1-phosphate => 2,3-Bis-(O-geranylgeranyl)-sn-glycerol 1-phosphate. Geranylgeranyl diphosphate + 3-(O-Geranylgeranyl)-sn-glycerol 1-phosphate <=> Diphosphate + 2,3-Bis-(O-geranylgeranyl)-sn-glycerol 1-phosphate (R04520, EC 2.5.1.42). Catalysed by geranylgeranylglycerol-phosphate geranylgeranyltransferase: Mlab_0795.
2,3-Bis-(O-geranylgeranyl)-sn-glycerol 1-phosphate => CDP-2,3-bis-(O-geranylgeranyl)-sn-glycerol. CTP + 2,3-Bis-(O-geranylgeranyl)-sn-glycerol 1-phosphate <=> Diphosphate + CDP-2,3-bis-(O-geranylgeranyl)-sn-glycerol (R08966, EC 2.7.7.67). Catalysed by CDP-2,3-bis-(O-geranylgeranyl)-sn-glycerol synthase: Mlab_0318.
2,3-Bis-(O-geranylgeranyl)-sn-glycerol 1-phosphate => 2,3-Bis-(O-phytanyl)-sn-glycerol 1-phosphate. 2,3-Bis-(O-phytanyl)-sn-glycerol 1-phosphate + 8 NAD+ <=> 2,3-Bis-(O-geranylgeranyl)-sn-glycerol 1-phosphate + 8 NADH + 8 H+ (R10325, EC 1.3.1.101). Catalysed by digeranylgeranylglycerophospholipid reductase: Mlab_0431.
2,3-Bis-(O-geranylgeranyl)-sn-glycerol 1-phosphate => 2,3-Bis-(O-phytanyl)-sn-glycerol 1-phosphate. 2,3-Bis-(O-phytanyl)-sn-glycerol 1-phosphate + 8 NADP+ <=> 2,3-Bis-(O-geranylgeranyl)-sn-glycerol 1-phosphate + 8 NADPH + 8 H+ (R10326, EC 1.3.1.101). Catalysed by digeranylgeranylglycerophospholipid reductase: Mlab_0431.
2,3-Bis-(O-geranylgeranyl)-sn-glycerol 1-phosphate => 2,3-Bis-(O-phytanyl)-sn-glycerol 1-phosphate. 2,3-Bis-(O-phytanyl)-sn-glycerol 1-phosphate + Acceptor <=> 2,3-Bis-(O-geranylgeranyl)-sn-glycerol 1-phosphate + Reduced acceptor (R10331, EC 1.3.7.11). Catalysed by digeranylgeranylglycerophospholipid reductase: Mlab_0431.
Glycerone phosphate => sn-Glycerol 1-phosphate. sn-Glycerol 1-phosphate + NADP+ <=> Glycerone phosphate + NADPH + H+ (R05680, EC 1.1.1.261). Catalysed by glycerol-1-phosphate dehydrogenase [NAD(P)+]: Mlab_1308.
Phosphatidylglycerol => Cardiolipin. 2 Phosphatidylglycerol <=> Cardiolipin + Glycerol (R07390, EC 2.7.8.-). Catalysed by cardiolipin synthase A/B: Mlab_1592.

Compounds on the reference map, across all species
Acyl-CoA; L-Serine; Acetaldehyde; sn-Glycerol 3-phosphate; Glycerone phosphate; Choline; Phosphatidylcholine; Ethanolamine; CDP-diacylglycerol; CDP-choline; Phosphatidylglycerol; Ethanolamine phosphate; Phosphatidylethanolamine; Phosphatidate; CDP-glycerol; CDP-ethanolamine; Choline phosphate; sn-Glycerol 1-phosphate; 1,2-Diacyl-sn-glycerol; sn-Glycero-3-phosphocholine; 1-Acyl-sn-glycerol 3-phosphate; 1-Phosphatidyl-D-myo-inositol; N-Methylethanolamine phosphate; sn-Glycero-3-phosphoethanolamine; Phosphatidyl-N-methylethanolamine; Acetylcholine; Phosphatidylserine; Acylglycerone phosphate; 1-Acylglycerophosphoinositol; L-Serine-phosphoethanolamine; Phosphatidylglycerophosphate; 2-Acyl-sn-glycerol 3-phosphate; 1-Acyl-sn-glycero-3-phosphocholine; 2-Acyl-sn-glycero-3-phosphocholine; Phosphatidyl-N-dimethylethanolamine; 1-Acyl-sn-glycero-3-phosphoethanolamine; 3-(O-Geranylgeranyl)-sn-glycerol 1-phosphate; 2,3-Bis-(O-geranylgeranyl)-sn-glycerol 1-phosphate; 2-Acyl-sn-glycero-3-phosphoethanolamine; 2-Acyl-sn-glycero-3-phosphoserine; Aminoacyl-phosphatidylglycerol; Cardiolipin; Triethanolamine; Diethanolamine; Phosphodimethylethanolamine; CDP-2,3-bis-(O-geranylgeranyl)-sn-glycerol; 1-Acyl-sn-glycero-3-phosphoserine; 1-Acyl-sn-glycero-3-phosphoglycerol; Monolysocardiolipin; Diacylglycerylhomoserine; Diacylglyceryl-N,N,N-trimethylhomoserine; 2,3-Bis-(O-geranylgeranyl)-sn-glycero-1-phospho-L-serine; 2,3-Bis-(O-phytanyl)-sn-glycerol 1-phosphate; Heptaprenylglyceryl phosphate; Heptaprenylglycerol; Diacetylheptaprenylglycerol

The pathway described above: Glycerophospholipid metabolism - Methanocorpusculum labreanum
KEGG pathway mla00564
Class: Metabolism > Lipid metabolism

Related pathways
Glycolysis / Gluconeogenesis; Glycine, serine and threonine metabolism; Glycerolipid metabolism; Inositol phosphate metabolism; Pyruvate metabolism
